# Pyruvate metabolism - Cyanistes caeruleus (blue tit)
KEGG pathway ccae00620
Organism: Cyanistes caeruleus (blue tit) (Eukaryotes > Animals > Birds > Passeriformes)
The steps and any description are KEGG's general ones. This genome's genes are matched to them by orthology.
Class: Metabolism > Carbohydrate metabolism

Pyruvate oxidation, pyruvate => acetyl-CoA (module M00307, complete in this genome)
(1) Pyruvate + Thiamin diphosphate => 2-(alpha-Hydroxyethyl)thiamine diphosphate. Pyruvate + Thiamin diphosphate <=> 2-(alpha-Hydroxyethyl)thiamine diphosphate + CO2 (R00014, EC 1.2.4.1). Catalysed by pyruvate dehydrogenase E1 component subunit alpha: PDHA1 (111922872); pyruvate dehydrogenase E1 component subunit beta: PDHB (111935291).
(2) 2-(alpha-Hydroxyethyl)thiamine diphosphate + Enzyme N6-(lipoyl)lysine <=> [Dihydrolipoyllysine-residue acetyltransferase] S-acetyldihydrolipoyllysine + Thiamin diphosphate (R03270, EC 1.2.4.1). Catalysed by pyruvate dehydrogenase E1 component subunit alpha: PDHA1; pyruvate dehydrogenase E1 component subunit beta: PDHB.
(3) [Dihydrolipoyllysine-residue acetyltransferase] S-acetyldihydrolipoyllysine <=> Acetyl-CoA + Enzyme N6-(dihydrolipoyl)lysine. Acetyl-CoA + Enzyme N6-(dihydrolipoyl)lysine <=> CoA + [Dihydrolipoyllysine-residue acetyltransferase] S-acetyldihydrolipoyllysine (R02569, EC 2.3.1.12). Catalysed by pyruvate dehydrogenase E2 component (dihydrolipoyllysine-residue acetyltransferase): DLAT (111939285).
- Alternative to steps 1-3: Pyruvate => Acetyl-CoA. Pyruvate + CoA + NAD+ <=> Acetyl-CoA + CO2 + NADH + H+ (R00209, EC 1.2.1.104). Catalysed by pyruvate dehydrogenase E1 component subunit alpha: PDHA1; pyruvate dehydrogenase E1 component subunit beta: PDHB; dihydrolipoyl dehydrogenase: DLD (111923058); pyruvate dehydrogenase E2 component (dihydrolipoyllysine-residue acetyltransferase): DLAT.
(4) Enzyme N6-(dihydrolipoyl)lysine <=> Enzyme N6-(lipoyl)lysine. Enzyme N6-(dihydrolipoyl)lysine + NAD+ <=> Enzyme N6-(lipoyl)lysine + NADH + H+ (R07618, EC 1.8.1.4). Catalysed by dihydrolipoyl dehydrogenase: DLD.

Further reactions
- (S)-Malate <=> Pyruvate + CO2. (S)-Malate + NADP+ <=> Pyruvate + CO2 + NADPH + H+ (R00216, EC 1.1.1.40). Catalysed by malate dehydrogenase (oxaloacetate-decarboxylating)(NADP+): ME1 (111925774), ME3 (111924984).
- Oxaloacetate <=> (S)-Malate. (S)-Malate + NAD+ <=> Oxaloacetate + NADH + H+ (R00342, EC 1.1.1.37). Catalysed by malate dehydrogenase: MDH1 (111926540); malate dehydrogenase: MDH2 (111937933).
- Phosphoenolpyruvate => Pyruvate. ATP + Pyruvate <=> ADP + Phosphoenolpyruvate (R00200, EC 2.7.1.40). Catalysed by pyruvate kinase: PKM (111934299).
- Acetyl phosphate => Acetate. Acetyl phosphate + H2O <=> Acetate + Orthophosphate (R00317, EC 3.6.1.7). Catalysed by acylphosphatase: ACYP1 (111929972), ACYP2 (111926393).
- Acetyl-CoA => Acetate. Acetyl-CoA + H2O <=> CoA + Acetate (R00227, EC 3.1.2.1). Catalysed by acetyl-CoA hydrolase: ACOT12 (111941640).
- Acetate <=> Acetyl adenylate. ATP + Acetate <=> Diphosphate + Acetyl adenylate (R00316, EC 6.2.1.1). Catalysed by acetyl-CoA synthetase: 111929981, ACSS1 (111926343), ACSS2 (111938279).
- Acetyl adenylate <=> Acetyl-CoA. Acetyl adenylate + CoA <=> AMP + Acetyl-CoA (R00236, EC 6.2.1.1). Catalysed by acetyl-CoA synthetase: 111929981, ACSS1, ACSS2.
- Acetyl-CoA => Acetoacetyl-CoA. 2 Acetyl-CoA <=> CoA + Acetoacetyl-CoA (R00238, EC 2.3.1.9). Catalysed by acetyl-CoA C-acetyltransferase: ACAT2 (111927670), ACAT1 (111924103).
- (S)-Malate <=> Pyruvate. (S)-Malate + NAD+ <=> Pyruvate + CO2 + NADH + H+ (R00214, EC 1.1.1.38). Catalysed by malate dehydrogenase (oxaloacetate-decarboxylating): ME2 (111941092).
- Acetyl-CoA => Malonyl-CoA. ATP + Acetyl-CoA + HCO3- <=> ADP + Orthophosphate + Malonyl-CoA (R00742, EC 6.4.1.2). Catalysed by acetyl-CoA carboxylase / biotin carboxylase 2: ACACB (111936444); acetyl-CoA carboxylase / biotin carboxylase 1: ACACA (111937863).
- (R)-Lactate => Pyruvate. (R)-Lactate + 2 Ferricytochrome c <=> Pyruvate + 2 Ferrocytochrome c + 2 H+ (R00197, EC 1.1.2.4). Catalysed by D-lactate dehydrogenase (cytochrome): LDHD (111934767), 111934541.
- Phosphoenolpyruvate => Pyruvate. Nucleoside triphosphate + Pyruvate <=> NDP + Phosphoenolpyruvate (R02320, EC 2.7.1.40). Catalysed by pyruvate kinase: PKM.
- Oxaloacetate <=> Phosphoenolpyruvate. GTP + Oxaloacetate <=> GDP + Phosphoenolpyruvate + CO2 (R00431, EC 4.1.1.32). Catalysed by phosphoenolpyruvate carboxykinase (GTP): PCK1 (111938019).
- Oxaloacetate <=> Phosphoenolpyruvate. ITP + Oxaloacetate <=> IDP + Phosphoenolpyruvate + CO2 (R00726, EC 4.1.1.32). Catalysed by phosphoenolpyruvate carboxykinase (GTP): PCK1.
- (S)-Malate <=> Fumarate. (S)-Malate <=> Fumarate + H2O (R01082, EC 4.2.1.2). Catalysed by fumarate hydratase, class II: FH (111922504).
- (S)-Lactate <=> Pyruvate. (S)-Lactate + NAD+ <=> Pyruvate + NADH + H+ (R00703, EC 1.1.1.27). Catalysed by L-lactate dehydrogenase: 111930798, LDHB (111929610).
- Ethanol <=> Acetaldehyde. Ethanol + NADP+ <=> Acetaldehyde + NADPH + H+ (R00746, EC 1.1.1.2). Catalysed by alcohol dehydrogenase (NADP+): AKR1A1 (111933109).
- Acetaldehyde <=> Acetate. Acetaldehyde + NAD+ + H2O <=> Acetate + NADH + H+ (R00710, EC 1.2.1.3). Catalysed by aldehyde dehydrogenase (NAD+): ALDH2 (111936423), 111937815, 111937817; aldehyde dehydrogenase family 9 member A1: ALDH9A1 (111932630); aldehyde dehydrogenase family 7 member A1: ALDH7A1 (111941214).
- Ethanol <=> Acetaldehyde. Ethanol + NAD+ <=> Acetaldehyde + NADH + H+ (R00754, EC 1.1.1.1). Catalysed by S-(hydroxymethyl)glutathione dehydrogenase / alcohol dehydrogenase: 111929430; alcohol dehydrogenase 1/7: 111929431, 111929433, 111929434.
- (R)-S-Lactoylglutathione => (R)-Lactate. (R)-S-Lactoylglutathione + H2O <=> Glutathione + (R)-Lactate (R01736, EC 3.1.2.6). Catalysed by hydroxyacylglutathione hydrolase: 111936170.
- (R)-Lactaldehyde <=> Methylglyoxal. (R)-Lactaldehyde + NAD+ <=> Methylglyoxal + NADH + H+ (R02527, EC 1.1.1.79). Catalysed by glyoxylate/hydroxypyruvate reductase: GRHPR (111942935).
- (R)-S-Lactoylglutathione <=> Methylglyoxal. (R)-S-Lactoylglutathione <=> Glutathione + Methylglyoxal (R02530, EC 4.4.1.5). Catalysed by lactoylglutathione lyase: GLO1 (111927538).

Other genes on the map
- PDHX (111930062): pyruvate dehydrogenase protein X component, mitochondrial [K13997]

Modules complete in this genome
- Pyruvate oxidation, pyruvate => acetyl-CoA (M00307)
